# Lipoic acid metabolism - Papaver somniferum (opium poppy)
KEGG pathway psom00785
Organism: Papaver somniferum (opium poppy) (Eukaryotes > Plants > Eudicots > Poppy family)
Derived from the reference map by orthology, which does not show that the pathway is active here.
Class: Metabolism > Metabolism of cofactors and vitamins

## Pyruvate oxidation, pyruvate => acetyl-CoA (module M00307, complete in this genome)
Step 1: Pyruvate + Thiamin diphosphate => 2-(alpha-Hydroxyethyl)thiamine diphosphate. Pyruvate + Thiamin diphosphate <=> 2-(alpha-Hydroxyethyl)thiamine diphosphate + CO2 (R00014, EC 1.2.4.1). Catalysed by pyruvate dehydrogenase E1 component subunit alpha: 113276347, 113283144, 113289096, 113292177, 113296906, 113343687; pyruvate dehydrogenase E1 component subunit beta: 113271555, 113281126, 113281399, 113284368, 113287340, 113295441, 113324436, 113362816.
Step 2: 2-(alpha-Hydroxyethyl)thiamine diphosphate + Enzyme N6-(lipoyl)lysine <=> [Dihydrolipoyllysine-residue acetyltransferase] S-acetyldihydrolipoyllysine + Thiamin diphosphate (R03270, EC 1.2.4.1). Catalysed by pyruvate dehydrogenase E1 component subunit alpha: 113276347, 113283144, 113289096, 113292177, 113296906, 113343687; pyruvate dehydrogenase E1 component subunit beta: 113271555, 113281126, 113281399, 113284368, 113287340, 113295441, 113324436, 113362816.
Step 3: [Dihydrolipoyllysine-residue acetyltransferase] S-acetyldihydrolipoyllysine => Acetyl-CoA + Enzyme N6-(dihydrolipoyl)lysine. Acetyl-CoA + Enzyme N6-(dihydrolipoyl)lysine <=> CoA + [Dihydrolipoyllysine-residue acetyltransferase] S-acetyldihydrolipoyllysine (R02569, EC 2.3.1.12). Catalysed by pyruvate dehydrogenase E2 component (dihydrolipoyllysine-residue acetyltransferase): 113284373, 113288368, 113294793, 113298402, 113298760, 113306772, 113309804, 113317963, 113356142, 113358454.
* Alternative to steps 1-3: Pyruvate => Acetyl-CoA. Pyruvate + CoA + NAD+ <=> Acetyl-CoA + CO2 + NADH + H+ (R00209, EC 1.2.1.104). Catalysed by pyruvate dehydrogenase E1 component subunit alpha: 113276347, 113283144, 113289096, 113292177, 113296906, 113343687; pyruvate dehydrogenase E1 component subunit beta: 113271555, 113281126, 113281399, 113284368, 113287340, 113295441, 113324436, 113362816; dihydrolipoyl dehydrogenase: 113333129, 113334818, 113347002, 113358155; pyruvate dehydrogenase E2 component (dihydrolipoyllysine-residue acetyltransferase): 113284373, 113288368, 113294793, 113298402, 113298760, 113306772, 113309804, 113317963, 113356142, 113358454.
Step 4: Enzyme N6-(dihydrolipoyl)lysine <=> Enzyme N6-(lipoyl)lysine. Enzyme N6-(dihydrolipoyl)lysine + NAD+ <=> Enzyme N6-(lipoyl)lysine + NADH + H+ (R07618, EC 1.8.1.4). Catalysed by dihydrolipoyl dehydrogenase: 113333129, 113334818, 113347002, 113358155.

## Lipoic acid biosynthesis, plants and bacteria, octanoyl-ACP => dihydrolipoyl-E2/H (module M00881, complete in this genome)
Step 1: Octanoyl-[acp] => [Lipoyl-carrier protein E2]-N6-octanoyl-L-lysine. Octanoyl-[acp] + Lipoyl-carrier protein E2 <=> [Lipoyl-carrier protein E2]-N6-octanoyl-L-lysine + Acyl-carrier protein (R12427, EC 2.3.1.181). Catalysed by lipoyl(octanoyl) transferase: 113288885, 113330550, 113359527, 113359888.
Step 2: [Lipoyl-carrier protein E2]-N6-octanoyl-L-lysine => Enzyme N6-(dihydrolipoyl)lysine. [Lipoyl-carrier protein E2]-N6-octanoyl-L-lysine + [Fe-S] cluster scaffold protein carrying a [4Fe-4S]2+ cluster + 2 S-Adenosyl-L-methionine + 2 Reduced [2Fe-2S] ferredoxin + 8 H+ <=> Enzyme N6-(dihydrolipoyl)lysine + [Fe-S] cluster scaffold protein + 2 Hydrogen sulfide + 4 Fe2+ + 2 L-Methionine + 2 5'-Deoxyadenosine + 2 Oxidized [2Fe-2S] ferredoxin (R12423, EC 2.8.1.8). Catalysed by lipoyl synthase: 113287638, 113297614, 113301815, 113306002.
Step 3: From the substrate of step 1: Octanoyl-[acp] => [Glycine cleavage system H]-N6-octanoyl-L-lysine. Octanoyl-[acp] + Glycine cleavage system H <=> [Glycine cleavage system H]-N6-octanoyl-L-lysine + Acyl-carrier protein (R12428, EC 2.3.1.181). Catalysed by lipoyl(octanoyl) transferase: 113288885, 113330550, 113359527, 113359888; lipoyl(octanoyl) transferase 2: 113284386, 113310224, 113355541.
Step 4: [Glycine cleavage system H]-N6-octanoyl-L-lysine => Dihydrolipoylprotein. [Glycine cleavage system H]-N6-octanoyl-L-lysine + [Fe-S] cluster scaffold protein carrying a [4Fe-4S]2+ cluster + 2 S-Adenosyl-L-methionine + 2 Reduced [2Fe-2S] ferredoxin + 8 H+ <=> Dihydrolipoylprotein + [Fe-S] cluster scaffold protein + 2 Hydrogen sulfide + 4 Fe2+ + 2 L-Methionine + 2 5'-Deoxyadenosine + 2 Oxidized [2Fe-2S] ferredoxin (R12424, EC 2.8.1.8). Catalysed by lipoyl synthase: 113287638, 113297614, 113301815, 113306002.

## Glycine cleavage system (module M00621, complete in this genome)
Step 1: Glycine + Lipoylprotein <=> [Protein]-S8-aminomethyldihydrolipoyllysine + CO2 (R03425, EC 1.4.4.2). Catalysed by glycine cleavage system P protein (glycine dehydrogenase): 113347879, 113349499.
Step 2: [Protein]-S8-aminomethyldihydrolipoyllysine + Tetrahydrofolate <=> Dihydrolipoylprotein + 5,10-Methylenetetrahydrofolate + Ammonia (R04125, EC 2.1.2.10). Catalysed by glycine cleavage system T protein (aminomethyltransferase): 113287980, 113303865.
Step 3: Dihydrolipoylprotein <=> Lipoylprotein. Dihydrolipoylprotein + NAD+ <=> Lipoylprotein + NADH + H+ (R03815, EC 1.8.1.4). Catalysed by dihydrolipoyl dehydrogenase: 113333129, 113334818, 113347002, 113358155.
Step 4: From the substrate of step 2: Glycine + Tetrahydrofolate => Ammonia + 5,10-Methylenetetrahydrofolate. Glycine + Tetrahydrofolate + NAD+ <=> 5,10-Methylenetetrahydrofolate + Ammonia + CO2 + NADH + H+ (R01221, EC 1.4.1.27). Catalysed by glycine cleavage system P protein (glycine dehydrogenase): 113347879, 113349499; dihydrolipoyl dehydrogenase: 113333129, 113334818, 113347002, 113358155; glycine cleavage system T protein (aminomethyltransferase): 113287980, 113303865; glycine cleavage system H protein: 113279389, 113288335, 113290122, 113312771, 113322311, 113345808.

## Further reactions
* Links Enzyme N6-(dihydrolipoyl)lysine + 2-Methylpropanoyl-CoA and [Dihydrolipoyllysine-residue (2-methylpropanoyl)transferase] S-(2-methylpropanoyl)dihydrolipoyllysine. 2-Methylpropanoyl-CoA + Enzyme N6-(dihydrolipoyl)lysine <=> CoA + [Dihydrolipoyllysine-residue (2-methylpropanoyl)transferase] S-(2-methylpropanoyl)dihydrolipoyllysine (R02662, EC 2.3.1.168). Catalysed by 2-oxoisovalerate dehydrogenase E2 component (dihydrolipoyl transacylase): 113314980, 113348889.
* Links Enzyme N6-(dihydrolipoyl)lysine + (S)-2-Methylbutanoyl-CoA and [Dihydrolipoyllysine-residue (2-methylpropanoyl)transferase] S-(2-methylbutanoyl)dihydrolipoyllysine. (S)-2-Methylbutanoyl-CoA + Enzyme N6-(dihydrolipoyl)lysine <=> CoA + [Dihydrolipoyllysine-residue (2-methylpropanoyl)transferase] S-(2-methylbutanoyl)dihydrolipoyllysine (R03174, EC 2.3.1.168). Catalysed by 2-oxoisovalerate dehydrogenase E2 component (dihydrolipoyl transacylase): 113314980, 113348889.
* Links Enzyme N6-(dihydrolipoyl)lysine + 3-Methylbutanoyl-CoA and [Dihydrolipoyllysine-residue (2-methylpropanoyl)transferase] S-(3-methylbutanoyl)dihydrolipoyllysine. 3-Methylbutanoyl-CoA + Enzyme N6-(dihydrolipoyl)lysine <=> CoA + [Dihydrolipoyllysine-residue (2-methylpropanoyl)transferase] S-(3-methylbutanoyl)dihydrolipoyllysine (R04097, EC 2.3.1.168). Catalysed by 2-oxoisovalerate dehydrogenase E2 component (dihydrolipoyl transacylase): 113314980, 113348889.
* 2-Oxoglutarate + Thiamin diphosphate => 3-Carboxy-1-hydroxypropyl-ThPP. 2-Oxoglutarate + Thiamin diphosphate <=> 3-Carboxy-1-hydroxypropyl-ThPP + CO2 (R00621, EC 1.2.4.2). Catalysed by 2-oxoglutarate dehydrogenase E1 component: 113310801, 113313167, 113322874, 113343563.
* 3-Carboxy-1-hydroxypropyl-ThPP + Enzyme N6-(lipoyl)lysine <=> [Dihydrolipoyllysine-residue succinyltransferase] S-succinyldihydrolipoyllysine + Thiamin diphosphate (R03316, EC 1.2.4.2). Catalysed by 2-oxoglutarate dehydrogenase E1 component: 113310801, 113313167, 113322874, 113343563.
* Links Thiamin diphosphate + 3-Methyl-2-oxobutanoic acid and 2-Methyl-1-hydroxypropyl-ThPP. 3-Methyl-2-oxobutanoic acid + Thiamin diphosphate <=> 2-Methyl-1-hydroxypropyl-ThPP + CO2 (R07599, EC 1.2.4.4). Catalysed by 2-oxoisovalerate dehydrogenase E1 component subunit alpha: 113346470, 113356458; 2-oxoisovalerate dehydrogenase E1 component subunit beta: 113274196, 113343772.
* Links 2-Methyl-1-hydroxypropyl-ThPP + Enzyme N6-(lipoyl)lysine and Thiamin diphosphate + [Dihydrolipoyllysine-residue (2-methylpropanoyl)transferase] S-(2-methylpropanoyl)dihydrolipoyllysine. 2-Methyl-1-hydroxypropyl-ThPP + Enzyme N6-(lipoyl)lysine <=> [Dihydrolipoyllysine-residue (2-methylpropanoyl)transferase] S-(2-methylpropanoyl)dihydrolipoyllysine + Thiamin diphosphate (R07600, EC 1.2.4.4). Catalysed by 2-oxoisovalerate dehydrogenase E1 component subunit alpha: 113346470, 113356458; 2-oxoisovalerate dehydrogenase E1 component subunit beta: 113274196, 113343772.
* Links Thiamin diphosphate + 4-Methyl-2-oxopentanoate and 3-Methyl-1-hydroxybutyl-ThPP. 4-Methyl-2-oxopentanoate + Thiamin diphosphate <=> 3-Methyl-1-hydroxybutyl-ThPP + CO2 (R07601, EC 1.2.4.4). Catalysed by 2-oxoisovalerate dehydrogenase E1 component subunit alpha: 113346470, 113356458; 2-oxoisovalerate dehydrogenase E1 component subunit beta: 113274196, 113343772.
* Links 3-Methyl-1-hydroxybutyl-ThPP + Enzyme N6-(lipoyl)lysine and Thiamin diphosphate + [Dihydrolipoyllysine-residue (2-methylpropanoyl)transferase] S-(3-methylbutanoyl)dihydrolipoyllysine. 3-Methyl-1-hydroxybutyl-ThPP + Enzyme N6-(lipoyl)lysine <=> [Dihydrolipoyllysine-residue (2-methylpropanoyl)transferase] S-(3-methylbutanoyl)dihydrolipoyllysine + Thiamin diphosphate (R07602, EC 1.2.4.4). Catalysed by 2-oxoisovalerate dehydrogenase E1 component subunit alpha: 113346470, 113356458; 2-oxoisovalerate dehydrogenase E1 component subunit beta: 113274196, 113343772.
* Links Thiamin diphosphate + (S)-3-Methyl-2-oxopentanoic acid and 2-Methyl-1-hydroxybutyl-ThPP. (S)-3-Methyl-2-oxopentanoic acid + Thiamin diphosphate <=> 2-Methyl-1-hydroxybutyl-ThPP + CO2 (R07603, EC 1.2.4.4). Catalysed by 2-oxoisovalerate dehydrogenase E1 component subunit alpha: 113346470, 113356458; 2-oxoisovalerate dehydrogenase E1 component subunit beta: 113274196, 113343772.
* Links 2-Methyl-1-hydroxybutyl-ThPP + Enzyme N6-(lipoyl)lysine and Thiamin diphosphate + [Dihydrolipoyllysine-residue (2-methylpropanoyl)transferase] S-(2-methylbutanoyl)dihydrolipoyllysine. 2-Methyl-1-hydroxybutyl-ThPP + Enzyme N6-(lipoyl)lysine <=> [Dihydrolipoyllysine-residue (2-methylpropanoyl)transferase] S-(2-methylbutanoyl)dihydrolipoyllysine + Thiamin diphosphate (R07604, EC 1.2.4.4). Catalysed by 2-oxoisovalerate dehydrogenase E1 component subunit alpha: 113346470, 113356458; 2-oxoisovalerate dehydrogenase E1 component subunit beta: 113274196, 113343772.
* [Dihydrolipoyllysine-residue succinyltransferase] S-glutaryldihydrolipoyllysine => Enzyme N6-(dihydrolipoyl)lysine + Glutaryl-CoA. Glutaryl-CoA + Enzyme N6-(dihydrolipoyl)lysine <=> CoA + [Dihydrolipoyllysine-residue succinyltransferase] S-glutaryldihydrolipoyllysine (R02571, EC 2.3.1.61). Catalysed by 2-oxoglutarate dehydrogenase E2 component (dihydrolipoamide succinyltransferase): 113287983, 113303802, 113333314, 113347365.
* [Dihydrolipoyllysine-residue succinyltransferase] S-succinyldihydrolipoyllysine => Succinyl-CoA + Enzyme N6-(dihydrolipoyl)lysine. Succinyl-CoA + Enzyme N6-(dihydrolipoyl)lysine <=> CoA + [Dihydrolipoyllysine-residue succinyltransferase] S-succinyldihydrolipoyllysine (R02570, EC 2.3.1.61). Catalysed by 2-oxoglutarate dehydrogenase E2 component (dihydrolipoamide succinyltransferase): 113287983, 113303802, 113333314, 113347365.

## Compounds on the reference map, across all species
CO2; Ammonia; Pyruvate; Acetyl-CoA; 2-Oxoglutarate; Glycine; Thiamin diphosphate; Succinyl-CoA; Tetrahydrofolate; 3-Methyl-2-oxobutanoic acid; 5,10-Methylenetetrahydrofolate; 4-Methyl-2-oxopentanoate; 2-Oxoadipate; Glutaryl-CoA; 2-Methylpropanoyl-CoA; (S)-3-Methyl-2-oxopentanoic acid; [Protein]-S8-aminomethyldihydrolipoyllysine; Octanoyl-CoA; Lipoylprotein; Dihydrolipoate; 3-Methylbutanoyl-CoA; Dihydrolipoylprotein; 2-(alpha-Hydroxyethyl)thiamine diphosphate; 3-Carboxy-1-hydroxypropyl-ThPP; Octanoyl-[acp]; [Dihydrolipoyllysine-residue succinyltransferase] S-glutaryldihydrolipoyllysine; Octanoic acid; Enzyme N6-(lipoyl)lysine; Enzyme N6-(dihydrolipoyl)lysine; 3-Methyl-1-hydroxybutyl-ThPP; [Dihydrolipoyllysine-residue (2-methylpropanoyl)transferase] S-(3-methylbutanoyl)dihydrolipoyllysine; 2-Methyl-1-hydroxypropyl-ThPP; [Dihydrolipoyllysine-residue (2-methylpropanoyl)transferase] S-(2-methylpropanoyl)dihydrolipoyllysine; 2-Methyl-1-hydroxybutyl-ThPP; [Dihydrolipoyllysine-residue (2-methylpropanoyl)transferase] S-(2-methylbutanoyl)dihydrolipoyllysine; (S)-2-Methylbutanoyl-CoA; Lipoyl-AMP; (R)-Lipoate; [Dihydrolipoyllysine-residue succinyltransferase] S-succinyldihydrolipoyllysine; [Dihydrolipoyllysine-residue acetyltransferase] S-acetyldihydrolipoyllysine; [Glycine cleavage system H]-N6-octanoyl-L-lysine; [Lipoyl-carrier protein E2]-N6-octanoyl-L-lysine; Dihydrolipoyl-AMP; 4-Carboxy-1-hydroxybutyryl-ThPP

## Modules complete in this genome
* Glycine cleavage system (M00621)
* Pyruvate oxidation, pyruvate => acetyl-CoA (M00307)
* Lipoic acid biosynthesis, plants and bacteria, octanoyl-ACP => dihydrolipoyl-E2/H (M00881)
* Lipoic acid biosynthesis, eukaryotes, octanoyl-ACP => dihydrolipoyl-H (M00882)

## Related pathways
* Citrate cycle (TCA cycle); Fatty acid biosynthesis; Glycine, serine and threonine metabolism; Valine, leucine and isoleucine degradation; Lysine degradation; Pyruvate metabolism
